Drug metabolism - cytochrome P450 in Phocaeicola faecalis
Subsystem of 2786956.3 (emmamglass/ProbioticsAndWomensHealth), a genome-scale metabolic model of Phocaeicola faecalis. It holds 3 reactions and 2 genes.
The model file names no subsystems; reactions are grouped by the subsystem or pathway that their identifiers have in BiGG, VMH, KEGG or MetaCyc, so a group may be only a fragment of its pathway.
Gene identifiers with a prefix, such as bvu:BVU_0760, appear to be sequence matches in KEGG and can belong to other species.

1. 2-phenyl-1,3-propanediol monocarbamate:NAD+ oxidoreductase (rxn11834_c), EC 1.1.1.1
   2-Phenyl-1,3-propanediol monocarbamate + NAD <=> 3-Carbamoyl-2-phenylpropionaldehyde + NADH + H+  (cytosol)
   Genes: bvu:BVU_0760 or bfr:BF1290

2. 4-hydroxy-5-phenyltetrahydro-1,3-oxazin-2-one:NAD+ oxidoreductase (rxn11838_c), EC 1.1.1.1
   4-Hydroxy-5-phenyltetrahydro-1,3-oxazin-2-one + NAD => 5-Phenyl-1,3-oxazinane-2,4-dione + NADH + H+  (cytosol)
   Genes: bvu:BVU_0760 or bfr:BF1290

3. alcophosphamide:NAD+ oxidoreductase (rxn11809_c), EC 1.1.1.1
   Aldophosphamide + NADH + H+ <=> Alcophosphamide + NAD  (cytosol)
   Genes: bvu:BVU_0760 or bfr:BF1290

Genes: bvu:BVU_0760, bfr:BF1290